# DNA replication - Halopseudomonas pelagia
KEGG pathway hpeg03030
Organism: Halopseudomonas pelagia (Prokaryotes > Bacteria > other Gammaproteobacteria > Halopseudomonas)
The steps and any description are KEGG's general ones. This genome's genes are matched to them by orthology.
Class: Genetic Information Processing > Replication and repair

[Genes]
  EAO82_14540: DNA polymerase III subunit epsilon [K02342; EC 2.7.7.7]
  EAO82_12750: 3'-5' exonuclease [K02342; EC 2.7.7.7]
  EAO82_04170: 3'-5' exonuclease [K02342; EC 2.7.7.7]
  EAO82_06585: DNA polymerase III subunit alpha [K02337; EC 2.7.7.7]
  EAO82_08280: DNA polymerase III subunit gamma/tau [K02343; EC 2.7.7.7]
  EAO82_13910: DNA polymerase III subunit delta' [K02341; EC 2.7.7.7]
  EAO82_17155: DNA polymerase III subunit delta [K02340; EC 2.7.7.7]
  EAO82_05445: DNA polymerase III subunit chi [K02339; EC 2.7.7.7]
  EAO82_02050: DNA polymerase III subunit beta [K02338; EC 2.7.7.7]
  dnaB (EAO82_17380): replicative DNA helicase [K02314; EC 5.6.2.3]
  EAO82_19660: DNA primase [K02316; EC 2.7.7.101]
  ssb (EAO82_03660): single-stranded DNA-binding protein [K03111]
  EAO82_14545: ribonuclease HI [K03469; EC 3.1.26.4]
  EAO82_06580: ribonuclease HII [K03470; EC 3.1.26.4]
  polA (EAO82_01160): DNA polymerase I [K02335; EC 2.7.7.7]
  ligA (EAO82_16025): NAD-dependent DNA ligase LigA [K01972; EC 6.5.1.2]
